A KEGG organism pathway
Organism: Pantoea alfalfae (Prokaryotes > Bacteria > Enterobacteria > Pantoea)
The steps and any description are KEGG's general ones. This genome's genes are matched to them by orthology.

[Genes]
flgA (K6R05_11720): flagellar basal body P-ring formation protein FlgA [K02386]
flgB (K6R05_11715): flagellar basal body rod protein FlgB [K02387]
flgC (K6R05_11710): flagellar basal body rod protein FlgC [K02388]
flgD (K6R05_11705): flagellar hook assembly protein FlgD [K02389]
flgE (K6R05_11700): flagellar hook protein FlgE [K02390]
K6R05_11695: flagellar basal body rod protein FlgF [K02391]
flgG (K6R05_11690): flagellar basal-body rod protein FlgG [K02392]
flgH (K6R05_11685): flagellar basal body L-ring protein FlgH [K02393]
K6R05_11680: flagellar basal body P-ring protein FlgI [K02394]
flgJ (K6R05_11675): flagellar assembly peptidoglycan hydrolase FlgJ [K02395]
flgK (K6R05_11670): flagellar hook-associated protein FlgK [K02396]
flgL (K6R05_11665): flagellar hook-associated protein FlgL [K02397]
flgM (K6R05_11725): anti-sigma-28 factor FlgM [K02398]
flgN (K6R05_11730): flagellar export chaperone FlgN [K02399]
flhA (K6R05_08005): flagellar biosynthesis protein FlhA [K02400]
flhB (K6R05_08000): flagellar type III secretion system protein FlhB [K02401]
flhC (K6R05_07940): flagellar transcriptional regulator FlhC [K02402]
flhD (K6R05_07935): flagellar transcriptional regulator FlhD [K02403]
K6R05_07815: RNA polymerase sigma factor FliA [K02405]
K6R05_07795: FliC/FljB family flagellin [K02406]
K6R05_20085: flagellin [K02406]
fliD (K6R05_07790): flagellar filament capping protein FliD [K02407]
fliE (K6R05_07635): flagellar hook-basal body complex protein FliE [K02408]
fliF (K6R05_07630): flagellar M-ring protein FliF [K02409]
fliG (K6R05_07625): flagellar motor switch protein FliG [K02410]
fliH (K6R05_07620): flagellar assembly protein FliH [K02411]
fliI (K6R05_07615): flagellum-specific ATP synthase FliI [K02412; EC 7.4.2.8]
fliJ (K6R05_07610): flagella biosynthesis chaperone FliJ [K02413]
K6R05_07605: flagellar hook-length control protein FliK [K02414]
fliL (K6R05_07600): flagellar basal body-associated protein FliL [K02415]
fliM (K6R05_07595): flagellar motor switch protein FliM [K02416]
fliN (K6R05_07590): flagellar motor switch protein FliN [K02417]
fliO (K6R05_07585): flagellar biosynthetic protein FliO [K02418]
fliP (K6R05_07580): flagellar type III secretion system pore protein FliP [K02419]
fliQ (K6R05_07575): flagellar biosynthesis protein FliQ [K02420]
fliR (K6R05_07570): flagellar type III secretion system protein FliR [K02421]
fliS (K6R05_07785): flagellar export chaperone FliS [K02422]
fliT (K6R05_07780): flagella biosynthesis regulatory protein FliT [K02423]
tcyJ (K6R05_07830): cystine ABC transporter substrate-binding protein [K02424]
fliZ (K6R05_07820): flagella biosynthesis regulatory protein FliZ [K02425]
motA (K6R05_07945): flagellar motor stator protein MotA [K02556]
motB (K6R05_07950): flagellar motor protein MotB [K02557]
rpoD (K6R05_03080): RNA polymerase primary sigma factor [K03086]
rpoN (K6R05_16785): RNA polymerase sigma-54 factor [K03092]
K6R05_08010: flagellar protein FlhE [K03516]

The pathway described above: Flagellar assembly - Pantoea alfalfae
KEGG pathway palf02040
Class: Cellular Processes > Cell motility
